Phosphatidylglycerol biosynthesis in Podargus strigoides

Class: Phospholipid metabolism. Proteins placed by automatic annotation (unreviewed entries).

Sub-pathway: phosphatidylglycerol from CDP-diacylglycerol
Step 1 of 2: CDP-diacylglycerol--glycerol-3-phosphate 1-phosphatidyltransferase (EC 2.7.8.5). Genes: Pgs1 (PODSTR_R13213, A0A7L4GIS7)
  a CDP-1,2-diacyl-sn-glycerol + sn-glycerol 3-phosphate = a 1,2-diacyl-sn-glycero-3-phospho-(1'-sn-glycero-3'-phosphate) + CMP + H(+) [RHEA:12593]
